Biotin biosynthesis in Adhaeribacter swui

Class: Cofactor biosynthesis. Proteins placed by automatic annotation (unreviewed entries).

Sub-pathway: 7,8-diaminononanoate from 8-amino-7-oxononanoate (SAM route)
Step 1 of 1: adenosylmethionine--8-amino-7-oxononanoate transaminase (EC 2.6.1.62). Genes: bioA (HUW51_23955, A0A7G7GEM8)
  (8S)-8-amino-7-oxononanoate + S-adenosyl-L-methionine = S-adenosyl-4-methylsulfanyl-2-oxobutanoate + (7R,8S)-7,8-diammoniononanoate [RHEA:16861]

Sub-pathway: biotin from 7,8-diaminononanoate
Step 1 of 2: dethiobiotin synthase (EC 6.3.3.3). Genes: bioD (HUW51_23950, A0A7G7GEM7)
  (7R,8S)-7,8-diammoniononanoate + CO2 + ATP = (4R,5S)-dethiobiotin + ADP + phosphate + 3 H(+) [RHEA:15805]
  (7R,8S)-8-amino-7-(carboxyamino)nonanoate + ATP = (4R,5S)-dethiobiotin + ADP + phosphate + H(+) [RHEA:63684]
Step 2 of 2: biotin synthase (EC 2.8.1.6). Genes: bioB (HUW51_23940, A0A7G7GEM5)
  (4R,5S)-dethiobiotin + (sulfur carrier)-SH + 2 reduced [2Fe-2S]-[ferredoxin] + 2 S-adenosyl-L-methionine = (sulfur carrier)-H + biotin + 2 5'-deoxyadenosine + 2 L-methionine + 2 oxidized [2Fe-2S]-[ferredoxin] [RHEA:22060]
